Butanoate metabolism in Catenisphaera adipataccumulans

Class: Lipid metabolism. Proteins placed by automatic annotation (unreviewed entries).

Member. Genes: HNQ47_001297 (A0A7W8CX81)
  butanoate + acetyl-CoA = butanoyl-CoA + acetate [RHEA:30071]
Other members. Genes: HNQ47_001295 (A0A7W8CZK6)
